Organism: Mus musculus (translated from human by orthology)

Regulation collected from pathway and interaction resources:
- Nell2 (Protein kinase C-binding protein NELL2) acts on [this gene product] [CellPhoneDB, DIP, HINT, connectomeDB2020; PMID 26586761, 32198364]
- Ncam1 activates [this gene product] [Fantom5, HPMR, Ramilowski2015, Wang, connectomeDB2020, iTALK; PMID 16226035]
- Prkca acts on [this gene product] [PhosphoSite, iPTMnet; PMID 25882844]
- Pax2 induces transcription of [this gene product] [ExTRI, NTNU.Curated; PMID 12200151]
- Phosphorylation at Tyr1019 by Src [PhosphoSite, Reactome]
- Phosphorylation at Ser1332 by Prkca [PhosphoSite]

Target: Robo3
Identifier: Q9Z2I4
Protein name: Roundabout homolog 3